Bacterial chemotaxis - Comamonas antarctica
KEGG pathway aant02030
Organism: Comamonas antarctica (Prokaryotes > Bacteria > Betaproteobacteria > Comamonas)
The steps and any description are KEGG's general ones. This genome's genes are matched to them by orthology.
Class: Cellular Processes > Cell motility

Interactions and regulation (reference wiring, genes placed by orthology)
* HUK68_17170 [cheA] activates cheY/HUK68_17175 [cheY] and HUK68_17150 [cheB]/HUK68_19225 [cheBR] by phosphorylation.
* HUK68_17150 [cheB]/HUK68_19225 [cheBR] activates and inhibits HUK68_05230 [mcp] group (HUK68_05230 [mcp], HUK68_08075 [mcp], HUK68_12805 [mcp], HUK68_12815 [mcp], HUK68_12900 [mcp], HUK68_15240 [mcp], HUK68_18985 [mcp], HUK68_19340 [mcp], HUK68_19820 [mcp], HUK68_20860 [mcp], HUK68_21470 [mcp]) and HUK68_14790 [aer] by demethylation.
* HUK68_14790 [aer] activates the complex of HUK68_12810 [cheW]/HUK68_17165 [cheW] + HUK68_17170 [cheA].
* HUK68_05230 [mcp] group activates the complex of HUK68_12810 [cheW]/HUK68_17165 [cheW] + HUK68_17170 [cheA].
* cheY/HUK68_17175 [cheY] acts indirectly on the complex of fliN + fliM + fliG.
* The complex of fliN + fliM + fliG acts indirectly on the complex of motA + motB.
* cheD activates HUK68_05230 [mcp] group and HUK68_14790 [aer].
* HUK68_17160 [cheR]/HUK68_19225 [cheBR] activates and inhibits HUK68_05230 [mcp] group and HUK68_14790 [aer] by methylation.
* HUK68_17335 [cheZ] inhibits cheY/HUK68_17175 [cheY] by dephosphorylation.
* fliN inhibits cheY/HUK68_17175 [cheY] by dephosphorylation.

Genes
* HUK68_05230: cache domain-containing protein [K03406]
* HUK68_08075: MCP four helix bundle domain-containing protein [K03406]
* HUK68_12805: MCP four helix bundle domain-containing protein [K03406]
* HUK68_12815: MCP four helix bundle domain-containing protein [K03406]
* HUK68_12900: MCP four helix bundle domain-containing protein [K03406]
* HUK68_15240: methyl-accepting chemotaxis protein [K03406]
* HUK68_18985: HAMP domain-containing protein [K03406]
* HUK68_19340: PAS domain-containing methyl-accepting chemotaxis protein [K03406]
* HUK68_19820: HAMP domain-containing protein [K03406]
* HUK68_20860: MCP four helix bundle domain-containing protein [K03406]
* HUK68_21470: cache domain-containing protein [K03406]
* HUK68_14790: PAS domain-containing protein [K03776]
* HUK68_17170: chemotaxis protein CheW [K03407; EC 2.7.13.3]
* HUK68_12810: chemotaxis protein CheW [K03408]
* HUK68_17165: chemotaxis protein CheW [K03408]
* HUK68_17175: response regulator [K03413]
* cheY (HUK68_17330): chemotaxis protein CheY [K03413]
* HUK68_17335: protein phosphatase CheZ [K03414]
* HUK68_17150: chemotaxis response regulator protein-glutamate methylesterase [K03412; EC 3.1.1.61, 3.5.1.44]
* HUK68_19225: response regulator [K13924; EC 2.1.1.80, 3.1.1.61]
* cheD (HUK68_17155): chemoreceptor glutamine deamidase CheD [K03411; EC 3.5.1.44]
* HUK68_17160: methyltransferase domain-containing protein [K00575; EC 2.1.1.80]
* fliG (HUK68_17255): flagellar motor switch protein FliG [K02410]
* fliM (HUK68_17225): flagellar motor switch protein FliM [K02416]
* fliN (HUK68_17220): flagellar motor switch protein FliN [K02417]
* motA (HUK68_17320): flagellar motor stator protein MotA [K02556]
* motB (HUK68_17325): flagellar motor protein MotB [K02557]
